# Amino acid metabolism > biosynthesis > glutamate family

Organism: Panicum hallii
Source: MapMan bin assignment (PLAZA 5.0)

Amino acid metabolism > biosynthesis > glutamate family > glutamate-derived amino acids (22):
Pahal.3G105300, Pahal.5G090600, Pahal.7G167900, Pahal.3G255400, Pahal.2G429300, Pahal.1G354700, Pahal.9G539500, Pahal.1G366200, Pahal.3G064100, Pahal.7G166700, Pahal.5G021000, Pahal.9G415500, Pahal.9G154200, Pahal.7G243600, Pahal.9G511200, Pahal.1G363500, Pahal.9G110000, Pahal.9G492800, Pahal.6G231500, Pahal.1G334000, Pahal.5G273300, Pahal.9G165500

Amino acid metabolism > biosynthesis > glutamate family > histidine (12):
- Pahal.5G424200
- Pahal.3G287800
- Pahal.3G049000
- Pahal.1G370900
- Pahal.1G367000
- Pahal.5G175900
- Pahal.2G310200
- Pahal.9G526900
- Pahal.5G411700
- Pahal.9G615200
- Pahal.7G292500
- Pahal.9G061900

Amino acid metabolism > biosynthesis > glutamate family > arginine and ornithine transporter (1):
Pahal.9G186000

Identifier: 4.1.1
Parent bin: Amino acid metabolism > biosynthesis
Child terms with annotated genes: Amino acid metabolism > biosynthesis > glutamate family > glutamate-derived amino acids (22); Amino acid metabolism > biosynthesis > glutamate family > histidine (12); Amino acid metabolism > biosynthesis > glutamate family > arginine and ornithine transporter (1)
